FN1: predicted functional interactions
Reactome functional interaction network. Organism: Homo sapiens.

- FN1 has a predicted functional interaction (classifier score) with APOA1 (0.92), CCN3 (0.91), CD44 (0.92), COL7A1 (0.91), FBN1 (0.93), FGA (0.91), FGB (0.91), FGG (0.91), MMP2 (0.95), MMP9 (0.92), TLR4 (0.93), TNC (0.92), VEGFA (0.92), VIM (0.91).